A KEGG organism pathway
Organism: Augochlora pura (Eukaryotes > Animals > Insects > Hymenoptera)
Derived from the reference map by orthology, which does not show that the pathway is active here.
Only part of this genome's gene assignments is listed here.

Interactions and regulation (reference wiring, genes placed by orthology)
- Key: -> activation, -| inhibition, => induced expression, =| repressed expression, --- binding, -+- dissociation, ..> indirect effect, -/- lost interaction, ... state change.
- L(2)gl -| Apkc
- Apkc -> Rassf (indirect effect)
- Mer -> 144469298 [SAV1]
- Crb --- Crb
- Jub -| 144469298 [SAV1]; Wts

Genes
- Wg (144476496): wingless-type MMTV integration site family, member 1 [K03209]
- Pp2a-29b (144473899): serine/threonine-protein phosphatase 2A regulatory subunit A [K03456]
- Tws (144478998): serine/threonine-protein phosphatase 2A regulatory subunit B [K04354]
- Mts (144472107): serine/threonine-protein phosphatase 2A catalytic subunit [K04382; EC 3.1.3.16]
- Mad (144470484): mothers against decapentaplegic homolog 1 [K04676]
- Apkc (144471176): atypical protein kinase C iota type [K06069; EC 2.7.11.13]
- 144474662: MAGUK p55 subfamily member 5 [K06091]
- Par-6 (144478255): partitioning defective protein 6 [K06093]
- L(2)gl (144473714): lethal(2) giant larvae protein [K06094]
- Cyce (144478367): G1/S-specific cyclin-E1 [K06626]
- 14-3-3epsilon (144470375): 14-3-3 protein epsilon [K06630]
- Wts (144470626): serine/threonine-protein kinase LATS1/2 [K08791; EC 2.7.11.1]
- Rassf (144468551): Ras association domain-containing protein 2/4 [K09851]
- Dlg1 (144477233): disks large protein 1 [K12076]
- Scrib (144470465): protein scribble [K16175]
- 14-3-3zeta (144471453): 14-3-3 protein beta/theta/zeta [K16197]
- Ft (144475827): protocadherin Fat 4 [K16669]
- App (144471221): palmitoyltransferase ZDHHC14/18 [K16675; EC 2.3.1.225]
- Zyx (144468500): lipoma-prefererred partner [K16676]
- Crb (144469655): protein crumbs [K16681]
- Jub (144478623): LIM domain-containing protein [K16682]
- Mer (144473753): merlin [K16684]
- 144469298: scaffold protein salvador [K16686]
- Dlg5 (144479038): discs large protein 5 [K24050]

Name of this pathway: Hippo signaling pathway - fly - Augochlora pura
KEGG pathway apur04391
Class: Environmental Information Processing > Signal transduction
